Pathway: Mismatch repair - Tripterygium wilfordii (thunder duke vine)
KEGG pathway twl03430
Organism: Tripterygium wilfordii (thunder duke vine) (Eukaryotes > Plants > Eudicots > Bittersweet family)
Genes are placed on KEGG's reference pathway by orthology. The organism may not use every step.
Class: Genetic Information Processing > Replication and repair

DNA mismatch repair (MMR) is a highly conserved biological pathway that plays a key role in maintaining genomic stability. MMR corrects DNA mismatches generated during DNA replication, thereby preventing mutations from becoming permanent in dividing cells. MMR also suppresses homologous recombination and was recently shown to play a role in DNA damage signaling. Defects in MMR are associated with genome-wide instability, predisposition to certain types of cancer including HNPCC, resistance to certain chemotherapeutic agents, and abnormalities in meiosis and sterility in mammalian systems. The Escherichia coli MMR pathway has been extensively studied and is well characterized. In E. coli, the mismatch-activated MutS-MutL-ATP complex licenses MutH to incise the nearest unmethylated GATC sequence. UvrD and an exonuclease generate a gap. This gap is filled by pol III and DNA ligase. The GATC sites are then methylated by Dam. Several human MMR proteins have been identified based on their homology to E. coli MMR proteins. These include human homologs of MutS and MutL. Although E. coli MutS and MutL proteins are homodimers, human MutS and MutL homologs are heterodimers. The role of hemimethylated dGATC sites as a signal for strand discrimination is not conserved from E. coli to human. Human MMR is presumed to be nick-directed in vivo, and is thought to discriminate daughter and template strands using a strand-specific nick.

Genes
  119982047: DNA polymerase delta catalytic subunit [K02327; EC 2.7.7.7]
  119987790: DNA polymerase delta small subunit-like [K02328]
  119998873: DNA polymerase delta small subunit-like [K02328]
  119980593: single-stranded DNA-binding protein, mitochondrial-like [K03111]
  119986479: single-stranded DNA-binding protein, mitochondrial-like isoform X1 [K03111]
  119986619: single-stranded DNA-binding protein, mitochondrial-like [K03111]
  119985044: uncharacterized protein LOC119985044 [K03504]
  119993812: DNA polymerase delta subunit 4 isoform X1 [K03505]
  119981828: proliferating cellular nuclear antigen 1-like [K04802]
  119981829: proliferating cellular nuclear antigen 1-like [K04802]
  119987537: proliferating cell nuclear antigen-like [K04802]
  119990455: proliferating cell nuclear antigen [K04802]
  120008544: proliferating cell nuclear antigen-like [K04802]
  119989926: endonuclease MutS2 isoform X1 [K07456]
  119987396: replication protein A 70 kDa DNA-binding subunit B [K07466]
  119996585: replication protein A 70 kDa DNA-binding subunit A [K07466]
  120009634: replication protein A 70 kDa DNA-binding subunit E-like [K07466]
  119982264: DNA mismatch repair protein MLH1 isoform X1 [K08734]
  119980271: DNA mismatch repair protein MSH2 [K08735]
  120004611: DNA mismatch repair protein MSH3 [K08736]
  119996546: DNA mismatch repair protein MSH7 isoform X1 [K08737]
  120006888: DNA mismatch repair protein MSH6-like [K08737]
  120014475: DNA mismatch repair protein MLH3 isoform X1 [K08739]
  119992633: replication protein A 32 kDa subunit A isoform X1 [K10739]
  120006448: replication protein A 32 kDa subunit B [K10739]
  119995176: replication protein A 14 kDa subunit A [K10740]
  119998725: replication protein A 14 kDa subunit B-like [K10740]
  119987303: exonuclease 1 [K10746; EC 3.1.-.-]
  119987584: exonuclease 1-like isoform X1 [K10746; EC 3.1.-.-]
  120015655: exonuclease 1-like isoform X1 [K10746; EC 3.1.-.-]
  119990947: DNA ligase 1 [K10747; EC 6.5.1.1, 6.5.1.6, 6.5.1.7]
  120002172: replication factor C subunit 1 isoform X1 [K10754]
  120007840: replication factor C subunit 1-like isoform X1 [K10754]
  120016257: replication factor C subunit 2 [K10755]
  120016329: replication factor C subunit 2 [K10755]
  119982137: replication factor C subunit 3-like [K10756]
  119992593: replication factor C subunit 3 [K10756]
  119993120: replication factor C subunit 5-like [K10756]
  120003802: replication factor C subunit 3-like [K10756]
  120012150: uncharacterized protein LOC120012150 isoform X1 [K10756]
  120016212: replication factor C subunit 5-like [K10756]
  119981655: DNA mismatch repair protein PMS1 [K10858]
